One subsystem of EMBL GEMs Litorimicrobium taeanense DSM 22007, a genome-scale metabolic model of Litorimicrobium taeanense DSM 22007: 10 reactions and 1 gene.
The model file names no subsystems; reactions are grouped by the subsystem or pathway that their identifiers have in BiGG, VMH, KEGG or MetaCyc, so a group may be only a fragment of its pathway.

1. FASm220
   3 H+ + (S)-Methylmalonyl-CoA + 2 Nicotinamide adenine dinucleotide phosphate - reduced + Arachidic acid => CO2 + Coenzyme A + H2O + 2 Nicotinamide adenine dinucleotide phosphate + Methyl behenic acid  (cytosol)
   Genes: WP_090268764.1

2. FASm240
   3 H+ + (S)-Methylmalonyl-CoA + 2 Nicotinamide adenine dinucleotide phosphate - reduced + Methyl behenic acid => CO2 + Coenzyme A + H2O + 2 Nicotinamide adenine dinucleotide phosphate + Dimethyl lignoceric acid  (cytosol)
   Genes: WP_090268764.1

3. FASm260
   3 H+ + (S)-Methylmalonyl-CoA + 2 Nicotinamide adenine dinucleotide phosphate - reduced + Dimethyl lignoceric acid => CO2 + Coenzyme A + H2O + 2 Nicotinamide adenine dinucleotide phosphate + Tri-methyl hexacosanoate  (cytosol)
   Genes: WP_090268764.1

4. FASm280
   3 H+ + (S)-Methylmalonyl-CoA + 2 Nicotinamide adenine dinucleotide phosphate - reduced + Tri-methyl hexacosanoate => CO2 + Coenzyme A + H2O + 2 Nicotinamide adenine dinucleotide phosphate + Tetra-methyl octacosanoate  (cytosol)
   Genes: WP_090268764.1

5. PDIMAS
   2 H+ + 2 Tetra-methyl octacosanoate + Phthiocerol A => 2 H2O + Phthiocerol dimycocerosate A (Mtb)  (cytosol)

6. GGLUCT2
   5 L Glutamyl L alanine => L-Alanine + 5-Oxoproline  (cytosol)

7. PREPTHS
   14 H+ + 2 Malonyl-CoA + 2 (S)-Methylmalonyl-CoA + 10 Nicotinamide adenine dinucleotide phosphate - reduced + Eicosanoyl-ACP (n-C20:0) => 2 CO2 + 4 Coenzyme A + 5 H2O + 10 Nicotinamide adenine dinucleotide phosphate + Phthiocerol precursor bound ACP  (cytosol)

8. PREPHACPH
   H2O + Phthiocerol precursor bound ACP => Acyl carrier protein + H+ + Phthiocerol precursor  (cytosol)

9. PHTHDLS
   H+ + Phthiocerol precursor => CO2 + Phthiodolone  (cytosol)

10. PHTHS
   S-Adenosyl-L-methionine + Nicotinamide adenine dinucleotide phosphate - reduced + Phthiodolone => S-Adenosyl-L-homocysteine + Nicotinamide adenine dinucleotide phosphate + Phthiocerol A  (cytosol)

Subsystem: Membrane Metabolism